# Uspl1
Organism: Mus musculus (translated from human by orthology)
Identifier: D3Z5G1

Regulation collected from pathway and interaction resources:
1. Foxp3 (Forkhead box protein P3) regulates transcription of Uspl1 [HTRIdb; PMID 20554955]
2. Binding partners, no direction known: Gm49325 [HINT, IntAct, Lit-BM-17; PMID 22878415, 35914814, 37712884, 25416956, 21988832]; Sumo2 [HINT, IntAct, Lit-BM-17; PMID 22878415, 35914814, 37712884, 25416956, 21988832]; Sumo3 [HINT, IntAct, Lit-BM-17; PMID 22878415, 35914814, 37712884, 25416956, 21988832]